Organism: Dioscorea dumetorum
Source: MapMan bin assignment (PLAZA 5.0)

Genes assigned to this bin (1):
- DDU273G0024

MapMan bin: Nutrient uptake > sulfur assimilation > sulfate assimilation > Fd-dependent sulfite reductase (SIR)
Identifier: 25.2.1.4
Parent bin: Nutrient uptake > sulfur assimilation > sulfate assimilation
